Biotin biosynthesis in Pedobacter frigidisoli

Class: Cofactor biosynthesis. Proteins placed by automatic annotation (unreviewed entries).

Sub-pathway: 7,8-diaminononanoate from 8-amino-7-oxononanoate (SAM route)
Step 1 of 1: adenosylmethionine--8-amino-7-oxononanoate transaminase (EC 2.6.1.62). Genes: bioA (EZ449_08870, A0A4R0P423)
  (8S)-8-amino-7-oxononanoate + S-adenosyl-L-methionine = S-adenosyl-4-methylsulfanyl-2-oxobutanoate + (7R,8S)-7,8-diammoniononanoate [RHEA:16861]

Sub-pathway: biotin from 7,8-diaminononanoate
Step 1 of 2: dethiobiotin synthase (EC 6.3.3.3). Genes: bioD (EZ449_20220, A0A4R0NJ52)
  (7R,8S)-7,8-diammoniononanoate + CO2 + ATP = (4R,5S)-dethiobiotin + ADP + phosphate + 3 H(+) [RHEA:15805]
  (7R,8S)-8-amino-7-(carboxyamino)nonanoate + ATP = (4R,5S)-dethiobiotin + ADP + phosphate + H(+) [RHEA:63684]
Step 2 of 2: biotin synthase (EC 2.8.1.6). Genes: bioB (EZ449_20475, A0A4R0NM31)
  (4R,5S)-dethiobiotin + (sulfur carrier)-SH + 2 reduced [2Fe-2S]-[ferredoxin] + 2 S-adenosyl-L-methionine = (sulfur carrier)-H + biotin + 2 5'-deoxyadenosine + 2 L-methionine + 2 oxidized [2Fe-2S]-[ferredoxin] [RHEA:22060]
